Protein biosynthesis > aminoacyl-tRNA synthetase activities > glycine-tRNA ligase
Aquilegia oxysepala, MapMan bin assignment (PLAZA 5.0)

Identifier: 17.2.9
Parent bin: Protein biosynthesis > aminoacyl-tRNA synthetase activities

Genes assigned to this bin (2):
- Aqoxy1G00627
- Aqoxy5G04133
